Organism: Anatilimnocola aggregata ETA A8, genome GCF_007747655.1 (Planctomycetota); 13 of 21 orthologous groups of one pathway present.

- SUI1, Translation initiation factor 1 (eIF-1/SUI1) (COG0023): ETAA8_RS08935 (WP_145087610.1, 112 aa)
- TufA, Translation elongation factor EF-Tu, a GTPase (COG0050): ETAA8_RS27005 (WP_145096067.1, 398 aa)
- Pth, Peptidyl-tRNA hydrolase (COG0193; EC 3.1.1.29): ETAA8_RS24030 (WP_145094475.1, 187 aa)
  an N-acyl-L-alpha-aminoacyl-tRNA + H2O = an N-acyl-L-amino acid + a tRNA + H(+)
- PrfA, Protein chain release factor RF1 (COG0216): ETAA8_RS18260 (WP_145091411.1, 173 aa), ETAA8_RS18485 (WP_145091536.1, 357 aa)
- Efp, Translation elongation factor P (EF-P)/translation initiation factor 5A (eIF-5A) (COG0231): ETAA8_RS34010 (WP_145099894.1, 189 aa)
- Tsf, Translation elongation factor EF-Ts (COG0264): ETAA8_RS05705 (WP_145086154.1, 277 aa)
- InfC, Translation initiation factor IF-3 (COG0290): ETAA8_RS23840 (WP_145094375.1, 173 aa)
- InfA, Translation initiation factor IF-1 (COG0361): ETAA8_RS09920 (WP_145087867.1, 73 aa)
- FusA, Translation elongation factor EF-G, a GTPase (COG0480): ETAA8_RS02145 (WP_145084216.1, 705 aa), ETAA8_RS17930 (WP_145091243.1, 708 aa), ETAA8_RS27065 (WP_145096097.1, 696 aa)
- InfB, Translation initiation factor IF-2, a GTPase (COG0532): ETAA8_RS09705 (WP_145087825.1, 1009 aa)
- PrfB, Protein chain release factor PrfB (COG1186): ETAA8_RS21490 (WP_145100822.1, 376 aa), ETAA8_RS24905 (WP_145094958.1, 139 aa)
- eRF1, Peptide chain release factor 1 (eRF1) (COG1503): ETAA8_RS03440 (WP_145084914.1, 360 aa)
- PrfC, Peptide chain release factor RF-3 (COG4108): ETAA8_RS09505 (WP_145087786.1, 536 aa)
Not found in this genome: SUI2 (COG1093), GCD2 (COG1184), GCD7 (COG1601), TIF6 (COG1976), EFB1 (COG2092), SelB (COG3276), TEF1 (COG5256), GCD11 (COG5257)

Pathway or system: Translation factors.
